Predicted complex CHMP4C-CYRIA-CYRIB-TMPRSS11A
Organism: Homo sapiens
Complex Portal accession: CPX-23822

Components:
1. TMPRSS11A (Transmembrane protease serine 11A, UniProt Q6ZMR5)
2. CHMP4C (Charged multivesicular body protein 4c, UniProt Q96CF2)
3. CYRIA (CYFIP-related Rac1 interactor A, UniProt Q9H0Q0)
4. CYRIB (CYFIP-related Rac1 interactor B, UniProt Q9NUQ9)

hu.MAP: huMAP3_03505.1
Evidence: machine learning method evidence used in automatic assertion (ECO:0008004)